DTTP biosynthesis in Corynebacterium pilosum

Class: Pyrimidine metabolism. Proteins placed by automatic annotation (unreviewed entries).

Member: thymidylate synthase (EC 2.1.1.45). Genes: thyA (NCTC11862_01752, A0A376CN45)
  dUMP + (6R)-5,10-methylene-5,6,7,8-tetrahydrofolate = 7,8-dihydrofolate + dTMP [RHEA:12104]
Member: thymidylate synthase (FAD) (EC 2.1.1.148). Genes: thyX (NCTC11862_00030, A0A376CIN5)
  dUMP + (6R)-5,10-methylene-5,6,7,8-tetrahydrofolate + NADPH + H(+) = dTMP + (6S)-5,6,7,8-tetrahydrofolate + NADP(+) [RHEA:29043]
